# Glycine, serine and threonine metabolism - Citrobacter koseri
KEGG pathway cko00260
Organism: Citrobacter koseri (Prokaryotes > Bacteria > Enterobacteria > Citrobacter)
Derived from the reference map by orthology, which does not show that the pathway is active here.
Class: Metabolism > Amino acid metabolism

Serine is derived from 3-phospho-D-glycerate, an intermediate of glycolysis, and glycine is derived from serine. Threonine is an essential amino acid, which animals cannot synthesize. In bacteria and plants, threonine is derived from aspartate.

Threonine biosynthesis, aspartate => homoserine => threonine (module M00018, complete in this genome):
(1) L-Aspartate => 4-Phospho-L-aspartate. ATP + L-Aspartate <=> ADP + 4-Phospho-L-aspartate (R00480, EC 2.7.2.4). Catalysed by aspartate kinase: CKO_03894; bifunctional aspartokinase / homoserine dehydrogenase 1: CKO_03385; bifunctional aspartokinase / homoserine dehydrogenase 2: CKO_03054.
(2) 4-Phospho-L-aspartate => L-Aspartate 4-semialdehyde. L-Aspartate 4-semialdehyde + Orthophosphate + NADP+ <=> 4-Phospho-L-aspartate + NADPH + H+ (R02291, EC 1.2.1.11). Catalysed by aspartate-semialdehyde dehydrogenase: CKO_04853.
(3) L-Aspartate 4-semialdehyde <=> L-Homoserine. L-Homoserine + NAD+ <=> L-Aspartate 4-semialdehyde + NADH + H+ (R01773, EC 1.1.1.3). Catalysed by bifunctional aspartokinase / homoserine dehydrogenase 1: CKO_03385; bifunctional aspartokinase / homoserine dehydrogenase 2: CKO_03054. Alternatively: L-Homoserine + NADP+ <=> L-Aspartate 4-semialdehyde + NADPH + H+ (R01775, EC 1.1.1.3). Catalysed by bifunctional aspartokinase / homoserine dehydrogenase 1: CKO_03385; bifunctional aspartokinase / homoserine dehydrogenase 2: CKO_03054.
(4) L-Homoserine => O-Phospho-L-homoserine. ATP + L-Homoserine <=> ADP + O-Phospho-L-homoserine (R01771, EC 2.7.1.39). Catalysed by homoserine kinase: CKO_03384.
(5) O-Phospho-L-homoserine => L-Threonine. O-Phospho-L-homoserine + H2O <=> L-Threonine + Orthophosphate (R01466, EC 4.2.3.1). Catalysed by threonine synthase: CKO_03383.

Serine biosynthesis, glycerate-3P => serine (module M00020, complete in this genome):
(1) 3-Phospho-D-glycerate <=> 3-Phosphonooxypyruvate. 3-Phospho-D-glycerate + NAD+ <=> 3-Phosphonooxypyruvate + NADH + H+ (R01513, EC 1.1.1.95). Catalysed by D-3-phosphoglycerate dehydrogenase / 2-oxoglutarate reductase: CKO_04278.
(2) 3-Phosphonooxypyruvate <=> O-Phospho-L-serine. O-Phospho-L-serine + 2-Oxoglutarate <=> 3-Phosphonooxypyruvate + L-Glutamate (R04173, EC 2.6.1.52). Catalysed by phosphoserine aminotransferase: CKO_02165.
(3) O-Phospho-L-serine => L-Serine. O-Phospho-L-serine + H2O <=> L-Serine + Orthophosphate (R00582, EC 3.1.3.3). Catalysed by phosphoserine phosphatase: CKO_03400.

Betaine biosynthesis, choline => betaine (module M00555, complete in this genome):
(1) Choline => Betaine aldehyde. Choline + Acceptor <=> Betaine aldehyde + Reduced acceptor (R01025, EC 1.1.99.1). Catalysed by choline dehydrogenase: CKO_02584.
(2) Betaine aldehyde => Betaine. Betaine aldehyde + NAD+ + H2O <=> Betaine + NADH + 2 H+ (R02565, EC 1.2.1.8). Catalysed by betaine-aldehyde dehydrogenase: CKO_02583. Alternatively: Betaine aldehyde + NADP+ + H2O <=> Betaine + NADPH + 2 H+ (R02566, EC 1.2.1.8). Catalysed by betaine-aldehyde dehydrogenase: CKO_02583.

Glycine cleavage system (module M00621, complete in this genome):
(1) Glycine + Lipoylprotein <=> [Protein]-S8-aminomethyldihydrolipoyllysine + CO2 (R03425, EC 1.4.4.2). Catalysed by glycine cleavage system P protein (glycine dehydrogenase): CKO_04266.
(2) [Protein]-S8-aminomethyldihydrolipoyllysine + Tetrahydrofolate <=> Dihydrolipoylprotein + 5,10-Methylenetetrahydrofolate + Ammonia (R04125, EC 2.1.2.10). Catalysed by glycine cleavage system T protein (aminomethyltransferase): CKO_04269.
(3) Dihydrolipoylprotein => Lipoylprotein. Dihydrolipoylprotein + NAD+ <=> Lipoylprotein + NADH + H+ (R03815, EC 1.8.1.4). Catalysed by dihydrolipoyl dehydrogenase: CKO_03256, CKO_03852.
(4) From the substrate of step 2: Glycine + Tetrahydrofolate => Ammonia + 5,10-Methylenetetrahydrofolate. Glycine + Tetrahydrofolate + NAD+ <=> 5,10-Methylenetetrahydrofolate + Ammonia + CO2 + NADH + H+ (R01221, EC 1.4.1.27). Catalysed by glycine cleavage system P protein (glycine dehydrogenase): CKO_04266; dihydrolipoyl dehydrogenase: CKO_03256, CKO_03852; glycine cleavage system T protein (aminomethyltransferase): CKO_04269; glycine cleavage system H protein: CKO_04268.

Cysteine biosynthesis, homocysteine + serine => cysteine (module M00338, complete in this genome):
(1) L-Serine + L-Homocysteine => L-Cystathionine. L-Serine + L-Homocysteine <=> L-Cystathionine + H2O (R01290, EC 4.2.1.22). Catalysed by cystathionine beta-synthase: CKO_01706.
(2) L-Cystathionine <=> L-Cysteine. L-Cystathionine + H2O <=> L-Cysteine + Ammonia + 2-Oxobutanoate (R01001, EC 4.4.1.1). Catalysed by cystathionine gamma-lyase: CKO_01707.

Further reactions:
- Glycine <=> L-Serine. 5,10-Methylenetetrahydrofolate + Glycine + H2O <=> Tetrahydrofolate + L-Serine (R00945, EC 2.1.2.1). Catalysed by glycine hydroxymethyltransferase: CKO_00237.
- L-Serine => Pyruvate. L-Serine <=> Pyruvate + Ammonia (R00220, EC 4.3.1.17, 4.3.1.19). Catalysed by L-serine dehydratase: CKO_00633, CKO_01166, CKO_04154, CKO_04512; threonine dehydratase: CKO_00111, CKO_04517.
- L-Threonine <=> Glycine. L-Threonine <=> Glycine + Acetaldehyde (R00751, EC 4.1.2.48). Catalysed by threonine aldolase: CKO_02211.
- Glycine <=> L-2-Amino-3-oxobutanoic acid. Acetyl-CoA + Glycine <=> CoA + L-2-Amino-3-oxobutanoic acid (R00371, EC 2.3.1.29). Catalysed by glycine C-acetyltransferase: CKO_05077.
- Glycine <=> L-Allothreonine. L-Allothreonine <=> Glycine + Acetaldehyde (R06171, EC 4.1.2.48). Catalysed by threonine aldolase: CKO_02211.
- L-Allothreonine => L-2-Amino-3-oxobutanoic acid. L-Allothreonine + NADP+ <=> L-2-Amino-3-oxobutanoic acid + NADPH + H+ (R10851, EC 1.1.1.381). Catalysed by 3-hydroxy acid dehydrogenase / malonic semialdehyde reductase: CKO_01569.
- L-Threonine => 2-Oxobutanoate. L-Threonine <=> 2-Oxobutanoate + Ammonia (R00996, EC 4.3.1.19). Catalysed by threonine dehydratase: CKO_00111, CKO_04517.
- L-Threonine => L-2-Amino-3-oxobutanoic acid. L-Threonine + NAD+ <=> L-2-Amino-3-oxobutanoic acid + NADH + H+ (R01465, EC 1.1.1.103). Catalysed by threonine 3-dehydrogenase: CKO_05076.
- L-Serine <=> D-Serine (R00589, EC 5.1.1.10). Catalysed by amino-acid racemase: CKO_04217.
- D-Serine <=> Pyruvate. D-Serine <=> Pyruvate + Ammonia (R00221, EC 4.3.1.18). Catalysed by D-serine dehydratase: CKO_00021.
- L-Serine => L-Cysteine. L-Serine + Hydrogen sulfide <=> L-Cysteine + H2O (R00891, EC 4.2.1.22). Catalysed by cystathionine beta-synthase: CKO_01706.
- L-Serine => Phosphatidylserine. CDP-diacylglycerol + L-Serine <=> CMP + Phosphatidylserine (R01800, EC 2.7.8.8). Catalysed by CDP-diacylglycerol---serine O-phosphatidyltransferase: CKO_00199.
- L-Serine => L-Tryptophan. L-Serine + Indoleglycerol phosphate <=> L-Tryptophan + D-Glyceraldehyde 3-phosphate + H2O (R02722, EC 4.2.1.20). Catalysed by tryptophan synthase alpha chain: CKO_01336; tryptophan synthase beta chain: CKO_01337.
- D-Glycerate <=> Hydroxypyruvate. D-Glycerate + NAD+ <=> Hydroxypyruvate + NADH + H+ (R01388, EC 1.1.1.81). Catalysed by glyoxylate/hydroxypyruvate/2-ketogluconate reductase: CKO_05009; glyoxylate/hydroxypyruvate reductase: CKO_02036.
- D-Glycerate <=> Hydroxypyruvate. D-Glycerate + NADP+ <=> Hydroxypyruvate + NADPH + H+ (R01392, EC 1.1.1.79, 1.1.1.81). Catalysed by glyoxylate/hydroxypyruvate/2-ketogluconate reductase: CKO_05009; glyoxylate/hydroxypyruvate reductase: CKO_02036.
- D-Glycerate => 2-Phospho-D-glycerate. D-Glycerate + ATP <=> 2-Phospho-D-glycerate + ADP (R08572, EC 2.7.1.165). Catalysed by glycerate 2-kinase: CKO_04140, CKO_04521.
- 2-Phospho-D-glycerate <=> 3-Phospho-D-glycerate (R01518, EC 5.4.2.11, 5.4.2.12). Catalysed by 2,3-bisphosphoglycerate-dependent phosphoglycerate mutase: CKO_02381; 2,3-bisphosphoglycerate-independent phosphoglycerate mutase: CKO_05070; 2,3-bisphosphoglycerate-dependent phosphoglycerate mutase: CKO_03391.

Compounds on the reference map, across all species:
CO2; Ammonia; Pyruvate; Glycine; Glyoxylate; L-Aspartate; L-Serine; L-Tryptophan; L-Cysteine; Tetrahydrofolate; 2-Oxobutanoate; Choline; 5,10-Methylenetetrahydrofolate; Hydroxypyruvate; L-Threonine; 3-Phospho-D-glycerate; Sarcosine; D-Glycerate; L-Homoserine; Creatine; 5-Aminolevulinate; L-Aspartate 4-semialdehyde; Methylglyoxal; Betaine aldehyde; Guanidinoacetate; 2-Phospho-D-glycerate; Betaine; D-Serine; 1,3-Diaminopropane; O-Phospho-L-serine; N,N-Dimethylglycine; O-Phospho-L-homoserine; [Protein]-S8-aminomethyldihydrolipoyllysine; Aminoacetone; Lipoylprotein; L-Cystathionine; Phosphatidylserine; Dihydrolipoylprotein; 4-Phospho-L-aspartate; (R)-1-Aminopropan-2-ol; 3-Phosphonooxypyruvate; L-2,4-Diaminobutanoate; L-2-Amino-3-oxobutanoic acid; L-Allothreonine; Ectoine; N(gamma)-Acetyldiaminobutyrate; 5-Hydroxyectoine; N(alpha)-Acetyl-L-2,4-diaminobutyrate

Modules complete in this genome:
- Serine biosynthesis, glycerate-3P => serine (M00020)
- Cysteine biosynthesis, homocysteine + serine => cysteine (M00338)
- Threonine biosynthesis, aspartate => homoserine => threonine (M00018)
- Betaine biosynthesis, choline => betaine (M00555)
- Glycine cleavage system (M00621)

Related pathways:
- Glycolysis / Gluconeogenesis; Citrate cycle (TCA cycle); Purine metabolism; Alanine, aspartate and glutamate metabolism; Cysteine and methionine metabolism; Valine, leucine and isoleucine biosynthesis; Lysine biosynthesis; Arginine and proline metabolism; Cyanoamino acid metabolism; D-Amino acid metabolism; Glycerophospholipid metabolism; Pyruvate metabolism; Glyoxylate and dicarboxylate metabolism; Propanoate metabolism; Methane metabolism; Porphyrin metabolism; Sulfur metabolism
